Organism: Paenibacillus bovis. Proteins placed by automatic annotation (unreviewed entries).

Sub-pathway: L-valine from pyruvate
Step 1 of 4: acetolactate synthase (EC 2.2.1.6). Genes: AR543_09155 (A0A172ZEV3), AR543_09150 (A0A172ZFV1)
  2 pyruvate + H(+) = (2S)-2-acetolactate + CO2 [RHEA:25249]
Step 2 of 4: ketol-acid reductoisomerase (NADP(+)) (EC 1.1.1.86); ketol-acid reductoisomerase [NAD(P)(+)] (EC 1.1.1.383). Genes: ilvC (AR543_09160, A0A172ZF53)
  (2R)-2,3-dihydroxy-3-methylbutanoate + NADP(+) = (2S)-2-acetolactate + NADPH + H(+) [RHEA:22068]
  (2R,3R)-2,3-dihydroxy-3-methylpentanoate + NADP(+) = (S)-2-ethyl-2-hydroxy-3-oxobutanoate + NADPH + H(+) [RHEA:13493]
Step 3 of 4: dihydroxy-acid dehydratase (EC 4.2.1.9). Genes: ilvD (AR543_19575, A0A172ZMP8)
  (2R,3R)-2,3-dihydroxy-3-methylpentanoate = (S)-3-methyl-2-oxopentanoate + H2O [RHEA:27694]
  (2R)-2,3-dihydroxy-3-methylbutanoate = 3-methyl-2-oxobutanoate + H2O [RHEA:24809]
Step 4 of 4: branched-chain-amino-acid transaminase (EC 2.6.1.42). Genes: AR543_01440 (A0A172ZB07)
  L-valine + 2-oxoglutarate = 3-methyl-2-oxobutanoate + L-glutamate [RHEA:24813]
  L-leucine + 2-oxoglutarate = 4-methyl-2-oxopentanoate + L-glutamate [RHEA:18321]
  L-isoleucine + 2-oxoglutarate = (S)-3-methyl-2-oxopentanoate + L-glutamate [RHEA:24801]

Pathway: L-valine biosynthesis (amino-acid biosynthesis) in Paenibacillus bovis.
